Organism: Desulfotomaculum copahuensis. Proteins placed by automatic annotation (unreviewed entries).

Member: starch synthase (EC 2.4.1.21). Genes: glgA (A6M21_10045, A0A1B7LEP4)
  [(1->4)-alpha-D-glucosyl](n) + ADP-alpha-D-glucose = [(1->4)-alpha-D-glucosyl](n+1) + ADP + H(+) [RHEA:18189]

Pathway: glycogen biosynthesis (glycan biosynthesis) in Desulfotomaculum copahuensis.
